# Glycerolipid metabolism - Rodentibacter pneumotropicus
KEGG pathway rpne00561
Organism: Rodentibacter pneumotropicus (Prokaryotes > Bacteria > other Gammaproteobacteria > Rodentibacter)
The steps and any description are KEGG's general ones. This genome's genes are matched to them by orthology.
Class: Metabolism > Lipid metabolism

## Reactions
* 1-Acyl-sn-glycerol 3-phosphate => Phosphatidate. Phosphatidate + CoA <=> 1-Acyl-sn-glycerol 3-phosphate + Acyl-CoA (R02241, EC 2.3.1.51). Catalysed by 1-acyl-sn-glycerol-3-phosphate acyltransferase: plsC (NCTC8284_03932).
* Acyl phosphate + sn-Glycerol 3-phosphate => 1-Acyl-sn-glycerol 3-phosphate. Acyl phosphate + sn-Glycerol 3-phosphate <=> 1-Acyl-sn-glycerol 3-phosphate + Orthophosphate (R12241, EC 2.3.1.275). Catalysed by acyl phosphate:glycerol-3-phosphate acyltransferase: plsY (NCTC8284_01003).
* 1,2-Diacyl-sn-glycerol => Phosphatidate. ATP + 1,2-Diacyl-sn-glycerol <=> ADP + Phosphatidate (R02240, EC 2.7.1.107). Catalysed by diacylglycerol kinase (ATP): dgkA (NCTC8284_00704).
* D-Glyceraldehyde <=> D-Glycerate. D-Glyceraldehyde + NAD+ + H2O <=> D-Glycerate + NADH + H+ (R01752, EC 1.2.1.3). Catalysed by aldehyde dehydrogenase (NAD+): hpcC_2 (NCTC8284_01092).
* D-Glycerate => 2-Phospho-D-glycerate. D-Glycerate + ATP <=> 2-Phospho-D-glycerate + ADP (R08572, EC 2.7.1.165). Catalysed by glycerate 2-kinase: glxK (NCTC8284_00725).
* Acyl-[acyl-carrier protein] => Acyl phosphate. Acyl-[acyl-carrier protein] + Orthophosphate <=> Acyl phosphate + Acyl-carrier protein (R12240, EC 2.3.1.274). Catalysed by phosphate acyltransferase: plsX_2 (NCTC8284_01057).
